A KEGG organism pathway
Organism: Podospora pseudopauciseta (Eukaryotes > Fungi > Ascomycetes > Sordariomycetes)
The steps and any description are KEGG's general ones. This genome's genes are matched to them by orthology.
Only part of this genome's gene assignments is listed here.

Genes
* tmk1 (QC763_505680): mitogen-activated protein kinase 1/3 [K04371; EC 2.7.11.24]
* HOG1 (QC763_123930): p38 MAP kinase [K04441; EC 2.7.11.24]

The pathway described above: Toll-like receptor signaling pathway - Podospora pseudopauciseta
KEGG pathway ppsp04620
Class: Organismal Systems > Immune system
